XMP biosynthesis via de novo pathway in Melaminivora alkalimesophila

Class: Purine metabolism. Proteins placed by automatic annotation (unreviewed entries).

Sub-pathway: XMP from IMP
Step 1 of 1: IMP dehydrogenase (EC 1.1.1.205). Genes: guaB (DFR36_101431, A0A317RKF0)
  IMP + NAD(+) + H2O = XMP + NADH + H(+) [RHEA:11708]
